Glutathione metabolism in Acinetobacter pittii IEC338SC
Subsystem of AGORA2 Acinetobacter pittii IEC338SC, a genome-scale metabolic model of Acinetobacter pittii IEC338SC, version 2.01. It holds 8 reactions and 11 genes.

- L-3-Cyanoalanine + L-glutamate + H+ <=> gamma-Glutamyl-beta-cyanoalanine + H2O in the cytosol. (5-Glutamyl)-peptide:amino-acid 5-glutamyltransferase (EC 2.3.2.2), encoded by Acinetobacter_pittii_IEC338SC__.RAST.CDS.1291.
- L-3-Cyanoalanine + L-glutamate + 2 H+ => gamma-Glutamyl-3-aminopropiononitrile + CO2 + H2O in the cytosol. (5-Glutamyl)-peptide:amino-acid 5-glutamyltransferase (EC 2.3.2.2), encoded by Acinetobacter_pittii_IEC338SC__.RAST.CDS.1291.
- L-cysteinylglycine + H2O => L-cysteine + Glycine in the cytosol. Alanyl Aminopeptidase (Cys-Gly) (EC 3.4.11.1, 3.4.11.2, 3.4.11.23, 3.4.13.-, 3.4.13.18), encoded by (Acinetobacter_pittii_IEC338SC__.RAST.CDS.3001 or Acinetobacter_pittii_IEC338SC__.RAST.CDS.2538) or Acinetobacter_pittii_IEC338SC__.RAST.CDS.679 or Acinetobacter_pittii_IEC338SC__.RAST.CDS.2766 or Acinetobacter_pittii_IEC338SC__.RAST.CDS.2946.
- ATP + L-cysteine + L-glutamate => ADP + gamma-L-Glutamyl-L-cysteine + H+ + phosphate in the cytosol. Gamma-Glutamylcysteine Synthetase (EC 6.3.2.2), encoded by Acinetobacter_pittii_IEC338SC__.RAST.CDS.112.
- ATP + gamma-L-Glutamyl-L-cysteine + Glycine => ADP + Reduced glutathione + H+ + phosphate in the cytosol. Glutathione Synthetase (EC 6.3.2.3), encoded by Acinetobacter_pittii_IEC338SC__.RAST.CDS.142.
- 2 Reduced glutathione + Hydrogen peroxide => Oxidized glutathione + 2 H2O in the cytosol. Glutathione Peroxidase (EC 1.11.1.9), encoded by Acinetobacter_pittii_IEC338SC__.RAST.CDS.1992 or Acinetobacter_pittii_IEC338SC__.RAST.CDS.621.
- 2 Reduced glutathione + NADP+ <=> Oxidized glutathione + H+ + NADPH in the cytosol. glutathione disulfide reductase (EC 1.8.1.7), encoded by Acinetobacter_pittii_IEC338SC__.RAST.CDS.2318.
- L-cysteinylglycine + L-glutamate => Reduced glutathione + H2O in the cytosol. Gamma-glutamyltransferase (EC 2.3.2.2), encoded by Acinetobacter_pittii_IEC338SC__.RAST.CDS.1291.

Genes: Acinetobacter_pittii_IEC338SC__.RAST.CDS.1291, Acinetobacter_pittii_IEC338SC__.RAST.CDS.3001, Acinetobacter_pittii_IEC338SC__.RAST.CDS.2538, Acinetobacter_pittii_IEC338SC__.RAST.CDS.679, Acinetobacter_pittii_IEC338SC__.RAST.CDS.2766, Acinetobacter_pittii_IEC338SC__.RAST.CDS.2946, Acinetobacter_pittii_IEC338SC__.RAST.CDS.112, Acinetobacter_pittii_IEC338SC__.RAST.CDS.1992, Acinetobacter_pittii_IEC338SC__.RAST.CDS.621, Acinetobacter_pittii_IEC338SC__.RAST.CDS.2318, Acinetobacter_pittii_IEC338SC__.RAST.CDS.142